Cytoskeleton organisation > microfilament network > myosin microfilament-based motor protein activities > myosin adaptor protein (MadB)
Chenopodium quinoa, MapMan bin assignment (PLAZA 5.0)

Identifier: 20.2.4.5
Parent bin: Cytoskeleton organisation > microfilament network > myosin microfilament-based motor protein activities

Genes assigned to this bin (6):
- AUR62011225
- AUR62012435
- AUR62012766
- AUR62021891
- AUR62031559
- LOC110722852 (protein PHOX1-like)
